DTTP biosynthesis in Actinokineospora alba

Class: Pyrimidine metabolism. Proteins placed by automatic annotation (unreviewed entries).

Member: thymidylate synthase (FAD) (EC 2.1.1.148). Genes: thyX (SAMN05192558_102556, A0A1H0II64)
  dUMP + (6R)-5,10-methylene-5,6,7,8-tetrahydrofolate + NADPH + H(+) = dTMP + (6S)-5,6,7,8-tetrahydrofolate + NADP(+) [RHEA:29043]
